A KEGG organism pathway
Organism: Arthrobacter citreus (Prokaryotes > Bacteria > Actinomycetota > Arthrobacter)
Derived from the reference map by orthology, which does not show that the pathway is active here.

## Reaction sequence 1
Step 1: L-Valine <=> 3-Methyl-2-oxobutanoic acid. L-Valine + 2-Oxoglutarate <=> 3-Methyl-2-oxobutanoic acid + L-Glutamate (R01214, EC 2.6.1.42). Catalysed by branched-chain amino acid aminotransferase: ilvE (HPK19_06885).
Step 2: 3-Methyl-2-oxobutanoic acid => 2-Dehydropantoate. 5,10-Methylenetetrahydrofolate + 3-Methyl-2-oxobutanoic acid + H2O <=> Tetrahydrofolate + 2-Dehydropantoate (R01226, EC 2.1.2.11). Catalysed by 3-methyl-2-oxobutanoate hydroxymethyltransferase: panB (HPK19_03020).
Step 3: 2-Dehydropantoate <=> (R)-Pantoate. (R)-Pantoate + NADP+ <=> 2-Dehydropantoate + NADPH + H+ (R02472, EC 1.1.1.169). Catalysed by 2-dehydropantoate 2-reductase: HPK19_09125, HPK19_10085, panE (HPK19_16120).
Step 4: New starting compound: L-Aspartate => beta-Alanine. L-Aspartate <=> beta-Alanine + CO2 (R00489, EC 4.1.1.11). Catalysed by aspartate 1-decarboxylase: panD (HPK19_03030).
Step 5: (R)-Pantoate + beta-Alanine => Pantothenate. ATP + (R)-Pantoate + beta-Alanine <=> AMP + Diphosphate + Pantothenate (R02473, EC 6.3.2.1). Catalysed by pantoate--beta-alanine ligase: HPK19_03025.

## Reaction sequence 2
Step 1: Pantothenate => D-4'-Phosphopantothenate. ATP + Pantothenate <=> ADP + D-4'-Phosphopantothenate (R03018, EC 2.7.1.33). Catalysed by type III pantothenate kinase: HPK19_18270.
Step 2: D-4'-Phosphopantothenate => (R)-4'-Phosphopantothenoyl-L-cysteine. CTP + D-4'-Phosphopantothenate + L-Cysteine <=> CMP + Diphosphate + (R)-4'-Phosphopantothenoyl-L-cysteine (R04231, EC 6.3.2.5). Catalysed by phosphopantothenoylcysteine decarboxylase / phosphopantothenate---cysteine ligase: coaBC (HPK19_09760).
Step 3: (R)-4'-Phosphopantothenoyl-L-cysteine => Pantetheine 4'-phosphate. (R)-4'-Phosphopantothenoyl-L-cysteine <=> Pantetheine 4'-phosphate + CO2 (R03269, EC 4.1.1.36). Catalysed by phosphopantothenoylcysteine decarboxylase / phosphopantothenate---cysteine ligase: coaBC.
Step 4: Pantetheine 4'-phosphate <=> Dephospho-CoA. ATP + Pantetheine 4'-phosphate <=> Diphosphate + Dephospho-CoA (R03035, EC 2.7.7.3). Catalysed by pantetheine-phosphate adenylyltransferase: coaD (HPK19_10135).
Step 5: Dephospho-CoA => CoA. ATP + Dephospho-CoA <=> ADP + CoA (R00130, EC 2.7.1.24). Catalysed by dephospho-CoA kinase: HPK19_22850.

## Reaction sequence 3
Step 1: Uracil <=> 5,6-Dihydrouracil. 5,6-Dihydrouracil + NAD+ <=> Uracil + NADH + H+ (R00977, EC 1.3.1.1). Catalysed by dihydropyrimidine dehydrogenase (NAD+) subunit PreT: HPK19_11275; dihydropyrimidine dehydrogenase (NAD+) subunit PreA: preA (HPK19_11270).
Step 2: 5,6-Dihydrouracil => 3-Ureidopropionate. 5,6-Dihydrouracil + H2O <=> 3-Ureidopropionate (R02269, EC 3.5.2.2). Catalysed by dihydropyrimidinase: hydA (HPK19_11265).
Step 3: 3-Ureidopropionate => beta-Alanine. 3-Ureidopropionate + H2O <=> beta-Alanine + CO2 + Ammonia (R00905, EC 3.5.1.6). Catalysed by beta-ureidopropionase / N-carbamoyl-L-amino-acid hydrolase: HPK19_13465, HPK19_20880.
Step 4: New starting compound: Thymine => (R)-5,6-Dihydrothymine. (R)-5,6-Dihydrothymine + NAD+ <=> Thymine + NADH + H+ (R11026, EC 1.3.1.1). Catalysed by dihydropyrimidine dehydrogenase (NAD+) subunit PreT: HPK19_11275; dihydropyrimidine dehydrogenase (NAD+) subunit PreA: preA.
Step 5: (R)-5,6-Dihydrothymine => (R)-3-Ureidoisobutyrate. (R)-5,6-Dihydrothymine + H2O <=> (R)-3-Ureidoisobutyrate (R03055, EC 3.5.2.2). Catalysed by dihydropyrimidinase: hydA.
Step 6: (R)-3-Ureidoisobutyrate => (R)-3-Amino-2-methylpropanoate. (R)-3-Ureidoisobutyrate + H2O <=> (R)-3-Amino-2-methylpropanoate + CO2 + Ammonia (R04666, EC 3.5.1.6). Catalysed by beta-ureidopropionase / N-carbamoyl-L-amino-acid hydrolase: HPK19_13465, HPK19_20880.

## Further reactions
* 3-Aminopropanal => beta-Alanine. 3-Aminopropanal + NAD+ + H2O <=> beta-Alanine + NADH + H+ (R00904, EC 1.2.1.3). Catalysed by aldehyde dehydrogenase (NAD+): HPK19_10805, HPK19_14095.
* CoA + Apo-[acyl-carrier protein] => Acyl-carrier protein + Adenosine 3',5'-bisphosphate. CoA + Apo-[acyl-carrier protein] <=> Adenosine 3',5'-bisphosphate + Acyl-carrier protein (R01625, EC 2.7.8.7). Catalysed by holo-[acyl-carrier protein] synthase: HPK19_19045.
* Pyruvate => (S)-2-Acetolactate. (S)-2-Acetolactate + CO2 <=> 2 Pyruvate (R00226, EC 2.2.1.6). Catalysed by acetolactate synthase I/II/III large subunit: ilvB (HPK19_06875), HPK19_11370, HPK19_19960; acetolactate synthase I/III small subunit: ilvN (HPK19_06870).
* (S)-2-Acetolactate => (R)-2,3-Dihydroxy-3-methylbutanoate. (R)-2,3-Dihydroxy-3-methylbutanoate + NADP+ <=> (S)-2-Acetolactate + NADPH + H+ (R04439, EC 1.1.1.86). Catalysed by ketol-acid reductoisomerase: ilvC (HPK19_06865).
* (R)-2,3-Dihydroxy-3-methylbutanoate => 3-Methyl-2-oxobutanoic acid. (R)-2,3-Dihydroxy-3-methylbutanoate <=> 3-Methyl-2-oxobutanoic acid + H2O (R04441, EC 4.2.1.9). Catalysed by dihydroxy-acid dehydratase: ilvD (HPK19_06880).
* Pantetheine => Pantetheine 4'-phosphate. ATP + Pantetheine <=> ADP + Pantetheine 4'-phosphate (R02971, EC 2.7.1.33). Catalysed by type III pantothenate kinase: HPK19_18270.
* N-((R)-Pantothenoyl)-L-cysteine => (R)-4'-Phosphopantothenoyl-L-cysteine. ATP + N-((R)-Pantothenoyl)-L-cysteine <=> ADP + (R)-4'-Phosphopantothenoyl-L-cysteine (R04391, EC 2.7.1.33). Catalysed by type III pantothenate kinase: HPK19_18270.

Name of this pathway: Pantothenate and CoA biosynthesis - Arthrobacter citreus
KEGG pathway acit00770
Class: Metabolism > Metabolism of cofactors and vitamins

## Modules complete in this genome
* Valine/isoleucine biosynthesis, pyruvate => valine / 2-oxobutanoate => isoleucine (M00019)
* Pyrimidine degradation, uracil => beta-alanine, thymine => 3-aminoisobutanoate (M00046)
* Pantothenate biosynthesis, valine/L-aspartate => pantothenate (M00119)
* Coenzyme A biosynthesis, pantothenate => CoA (M00120)
